MapMan bin: Protein biosynthesis > aminoacyl-tRNA synthetase activities > proline-tRNA ligase
Species: Brachypodium distachyon
Database: MapMan bin assignment (PLAZA 5.0)
Identifier: 17.2.17
Parent bin: Protein biosynthesis > aminoacyl-tRNA synthetase activities

Genes assigned to this bin (2):
- LOC100829224 (proline--tRNA ligase, chloroplastic/mitochondrial)
- LOC100845525 (proline--tRNA ligase, cytoplasmic)
